Glutathione metabolism in Rahnella contaminans

Class: Sulfur metabolism. Proteins placed by automatic annotation (unreviewed entries).

Member: glutathione gamma-glutamate hydrolase (EC 3.4.19.13); gamma-glutamyltransferase (EC 2.3.2.2). Genes: ggt (GW579_12095, A0A6M2B5S9)
  an S-substituted glutathione + H2O = an S-substituted L-cysteinylglycine + L-glutamate [RHEA:59468]
  an N-terminal (5-L-glutamyl)-[peptide] + an alpha-amino acid = 5-L-glutamyl amino acid + an N-terminal L-alpha-aminoacyl-[peptide] [RHEA:23904]
  glutathione + H2O = L-cysteinylglycine + L-glutamate [RHEA:28807]
